CTP biosynthesis via de novo pathway in Fusarium denticulatum

Class: Pyrimidine metabolism. Proteins placed by automatic annotation (unreviewed entries).

Sub-pathway: CTP from UDP
Step 2 of 2: CTP synthase (glutamine hydrolyzing) (EC 6.3.4.2). Genes: FDENT_11793 (A0A8H5WQI6)
  UTP + L-glutamine + ATP + H2O = CTP + L-glutamate + ADP + phosphate + 2 H(+) [RHEA:26426]
